Motor proteins - Ctenocephalides felis (cat flea)
KEGG pathway cfel04814
Organism: Ctenocephalides felis (cat flea) (Eukaryotes > Animals > Insects > other Insecta)
The steps and any description are KEGG's general ones. This genome's genes are matched to them by orthology.
Class: Cellular Processes > Cell motility

Genes
Dhc64C (113389344): dynein heavy chain, cytoplasmic isoform X1 [K10413]
113373578: LOW QUALITY PROTEIN: cytoplasmic dynein 2 heavy chain 1-like [K10414]
113389028: cytoplasmic dynein 1 intermediate chain-like [K10415]
Dlic (113371686): cytoplasmic dynein 1 light intermediate chain 2 [K10416]
113371578: dynein light chain 1, cytoplasmic [K10418]
robl (113370358): dynein light chain roadblock-type 2 [K10419]
Dlc90F (113377908): dynein light chain Tctex-type [K10420]
113365948: LOW QUALITY PROTEIN: dynein heavy chain 2, axonemal-like [K10408]
113370173: dynein beta chain, ciliary-like [K10408]
113372629: LOW QUALITY PROTEIN: dynein heavy chain 6, axonemal-like [K10408]
113374860: LOW QUALITY PROTEIN: dynein heavy chain 3, axonemal-like [K10408]
Dnah3 (113374861): dynein heavy chain 3, axonemal [K10408]
Dhc36C (113375023): LOW QUALITY PROTEIN: dynein heavy chain 7, axonemal [K10408]
Dhc93AB (113375364): dynein beta chain, ciliary [K10408]
113378844: LOW QUALITY PROTEIN: dynein heavy chain 6, axonemal-like [K10408]
113383184: LOW QUALITY PROTEIN: dynein heavy chain 12, axonemal-like [K10408]
113384007: dynein beta chain, ciliary-like [K10408]
113385976: LOW QUALITY PROTEIN: dynein heavy chain 5, axonemal-like [K10408]
kl-3 (113388476): LOW QUALITY PROTEIN: dynein heavy chain 8, axonemal [K10408]
113362979: dynein intermediate chain 2, ciliary [K10409]
Dnai2 (113367482): dynein intermediate chain 3, ciliary [K11143]
mmm (113385973): LOW QUALITY PROTEIN: WD repeat-containing protein 63 [K24722]
113371694: 33 kDa inner dynein arm light chain, axonemal-like [K10410]
113371696: 33 kDa inner dynein arm light chain, axonemal-like [K10410]
113370646: dynein light chain 1, axonemal-like [K10411]
113373135: dynein light chain 1, axonemal-like [K10411]
113378053: dynein light chain 4, axonemal [K10412]
DCTN1-p150 (113376897): dynactin subunit 1 [K04648]
113365920: dynactin subunit 2-like [K10424]
113367004: dynactin subunit 2-like [K10424]
113385251: dynactin subunit 4-like [K10426]
113386964: dynactin subunit 4-like [K10426]
DCTN5-p25 (113385059): LOW QUALITY PROTEIN: dynactin subunit 5 [K10427]
Arp1 (113376831): actin-related protein 1 [K16575]
113384696: actin-related protein 10-like [K16576]
113370149: F-actin-capping protein subunit alpha-like [K10364]
113377401: F-actin-capping protein subunit alpha-like [K10364]
113365880: F-actin-capping protein subunit beta-like [K10365]
113366136: F-actin-capping protein subunit beta-like [K10365]
113370364: protein hook-like [K16536]
113370630: protein hook-like [K16536]
113365707: tubulin alpha-1C chain-like [K07374]
113365820: tubulin alpha chain-like [K07374]
113367589: tubulin alpha chain, testis-specific-like [K07374]
113368198: tubulin alpha chain-like [K07374]
113368372: tubulin alpha chain, testis-specific-like [K07374]
113371480: tubulin alpha-1 chain-like [K07374]
113372753: tubulin alpha-1 chain-like [K07374]
113373120: tubulin alpha-1 chain [K07374]
113373126: tubulin alpha-1 chain-like [K07374]
113373160: tubulin alpha-1 chain-like [K07374]
113373878: tubulin alpha-4A chain-like [K07374]
113373879: tubulin alpha-4 chain-like [K07374]
113374691: tubulin alpha chain-like [K07374]
113378051: tubulin alpha-1 chain-like [K07374]
113378118: tubulin alpha-1 chain-like [K07374]
113378140: tubulin alpha-1 chain-like [K07374]
113380103: tubulin alpha-8 chain-like [K07374]
113380116: tubulin alpha-8 chain-like [K07374]
113382806: tubulin alpha-3 chain-like [K07374]
113387787: tubulin alpha-3 chain-like [K07374]
113387875: tubulin alpha-1 chain-like [K07374]
113388144: tubulin alpha chain-like [K07374]
113388244: tubulin alpha-1 chain-like [K07374]
113388248: tubulin alpha-1 chain-like [K07374]
113363471: tubulin beta-1 chain-like isoform X1 [K07375]
113370727: tubulin beta chain-like [K07375]
113373391: tubulin beta chain-like [K07375]
113382724: tubulin beta chain [K07375]
113382859: tubulin beta-3 chain [K07375]
113382864: tubulin beta-3 chain-like [K07375]
113382936: tubulin beta-1 chain [K07375]
113383278: tubulin beta-1 chain-like [K07375]
113383280: tubulin beta-1 chain-like [K07375]
113383771: tubulin beta-1 chain [K07375]
113386894: tubulin beta-1 chain-like [K07375]
113386895: tubulin beta-1 chain-like [K07375]
113362936: tubulin gamma-2 chain-like [K10389]
113362940: tubulin gamma-1 chain-like [K10389]
113373001: tubulin gamma-2 chain-like [K10389]
113364150: kinesin heavy chain-like [K10396; EC 5.6.1.3]
113374995: kinesin heavy chain-like [K10396; EC 5.6.1.3]
113384428: kinesin light chain-like isoform X1 [K10407]
113384469: kinesin light chain-like isoform X1 [K10407]
113366332: LOW QUALITY PROTEIN: kinesin-like protein KIF3A [K10394]
113368378: kinesin-like protein KIF3A [K10394]
Klp68D (113377018): kinesin-like protein Klp68D [K20196]
113373177: kinesin-associated protein 3-like [K25388]
113373765: LOW QUALITY PROTEIN: kinesin-associated protein 3-like [K25388]
unc-104 (113378791): kinesin-like protein unc-104 [K10392]
113377636: kinesin-like protein KIF13B [K17914]
Khc-73 (113378870): kinesin-like protein KIF13B [K17914]
neb (113373151): LOW QUALITY PROTEIN: kinesin-like protein KIF14 [K17915]
113373854: LOW QUALITY PROTEIN: kinesin-like protein Klp98A [K17916]
113374088: kinesin-like protein Klp98A [K17916]
113384538: chromosome-associated kinesin KIF4A-like [K10395]
113385080: chromosome-associated kinesin KIF4A-like [K10395]
Klp31E (113378413): kinesin-like protein KIF21A [K24185]
113372764: kinesin-like protein KIF19 [K26157]
113384706: kinesin-like protein CG14535 [K10404]
113386722: kinesin-like protein CG14535 [K10404]
Klp54D (113367595): kinesin-like protein KIF12 [K10399]
113365958: kinesin-like protein Klp10A [K10393]
113366608: kinesin-like protein Klp10A [K10393]
113389494: protein claret segregational-like [K10405; EC 5.6.1.4]
113366448: myosin-IB-like [K10356]
113366456: myosin-IB-like [K10356]
113385757: LOW QUALITY PROTEIN: myosin-IA-like [K10356]
113376753: unconventional myosin-Va-like [K10357]
113377068: LOW QUALITY PROTEIN: unconventional myosin-Va-like [K10357]
113386624: myosin heavy chain 95F-like [K10358]
113372330: myosin-VIIa-like [K10359]
ck (113373165): myosin-VIIa [K10359]
Myo10A (113375079): unconventional myosin-XV [K10361]
Mhcl (113377881): unconventional myosin-XVIIIa isoform X1 [K10362]
113387957: myosin heavy chain, muscle-like isoform X1 [K17751]
113372973: myosin heavy chain, non-muscle-like isoform X1 [K10352]
Mlc-c (113377355): myosin-2 essential light chain isoform X1 [K12751]
113363165: myosin regulatory light chain sqh [K12757]
113363289: myosin regulatory light chain sqh [K12757]
113363634: actin, muscle [K05692]
113365824: actin-3-like [K05692]
113365846: actin-3-like [K05692]
113370787: actin, muscle [K05692]
113370809: actin, muscle [K05692]
113372231: actin-5C [K05692]
113376281: actin, muscle [K05692]
113377037: actin, muscle [K05692]
113384511: actin-3-like isoform X1 [K05692]
113384703: actin-3-like [K05692]
113373948: actin-like [K10355]
113376350: troponin T-like [K12046]
TpnT (113378795): troponin T isoform X1 [K12046]
113367415: tropomyosin-2-like [K10373]
Tm2 (113368133): tropomyosin-1 [K10373]
113368138: tropomyosin-2 isoform X1 [K10373]
